# ORUFI09G13770 targets (part 4 of 4)

Organism: Oryza rufipogon
Source: PlantRegMap
Method: promoter scan with the factor's binding motif, no further support

Genes with the motif in their promoter, continued:
ORUFI12G13360, ORUFI03G01600, ORUFI07G16600, ORUFI08G21090, ORUFI10G10540, EPlORUG00000000352, ORUFI02G27330, ORUFI05G23770, ORUFI10G17400, ORUFI01G46190, ORUFI01G45910, ORUFI05G06300, ORUFI11G01580, ORUFI05G18710, ORUFI02G31240, ORUFI03G13710, ORUFI11G07640, ORUFI03G18890, ORUFI01G20820, ORUFI10G02350, ORUFI05G04600, ORUFI03G03430, ORUFI05G25680, ORUFI07G10820, EPlORUG00000000327,
ORUFI02G04010, ORUFI04G04570, ORUFI09G21590, ORUFI06G11370, ORUFI02G23040, ORUFI05G05710, ORUFI01G07800, ORUFI05G19890, ORUFI05G05380, ORUFI06G27940, ORUFI09G01500, ORUFI09G08150, ORUFI09G16130, ORUFI04G11600, ORUFI08G24450, ORUFI03G16450, ORUFI05G10900, ORUFI03G15330, ORUFI05G15680, ORUFI02G28070, ORUFI07G19850, ORUFI09G21010, ORUFI03G38550, ORUFI08G02700, ORUFI07G02830,
ORUFI07G22580, ORUFI07G16580, ORUFI08G15160, ORUFI10G16330, ORUFI01G16810, ORUFI12G14880, ORUFI02G03290, ORUFI01G05170, ORUFI11G09670, ORUFI03G00710, ORUFI06G22930, ORUFI01G15120, ORUFI11G21560, ORUFI07G14860, ORUFI09G16560, ORUFI07G03290, ORUFI10G12090, ORUFI01G31070, ORUFI01G45840, ORUFI03G02960, ORUFI02G19570, ORUFI04G03040, ORUFI03G18260, ORUFI08G13830, ORUFI03G11260,
ORUFI10G15370, ORUFI05G18590, ORUFI05G00850, ORUFI12G17800, ORUFI11G05540, ORUFI04G15730, ORUFI11G15890, ORUFI11G03030, ORUFI08G22540, ORUFI05G13870, ORUFI06G04530, ORUFI09G19720, ORUFI02G18930, ORUFI08G10150, ORUFI06G17280, ORUFI05G20650, ORUFI03G38470, ORUFI12G11550, ORUFI01G30580, ORUFI07G14320, ORUFI01G45540, ORUFI11G09360, ORUFI08G25840, ORUFI10G13290, ORUFI12G05550,
ORUFI01G33020, ORUFI01G18770, ORUFI10G03790, ORUFI08G13910, ORUFI01G21210, ORUFI02G12830, ORUFI10G07280, ORUFI02G36050, ORUFI09G02830, ORUFI06G10180, ORUFI09G08620, ORUFI10G20480, ORUFI09G18360, EPlORUG00000002337, ORUFI09G10950, ORUFI07G03410, ORUFI03G23840, ORUFI01G03550, ORUFI10G15640, ORUFI02G32330, ORUFI02G37460, ORUFI03G06370, ORUFI06G28860, ORUFI03G06440, ORUFI04G08010,
ORUFI05G00390, ORUFI04G19890, ORUFI07G21520, ORUFI01G04240, ORUFI12G02620, ORUFI03G15700, ORUFI06G25010, ORUFI07G01610, ORUFI01G39290, ORUFI07G11650, ORUFI06G15180, ORUFI03G03190, ORUFI01G42290, ORUFI07G23660, ORUFI10G04530, ORUFI03G12710, ORUFI02G23670, ORUFI06G12490, ORUFI06G00590, ORUFI12G03180, ORUFI05G25500, ORUFI09G01430, ORUFI08G21460, ORUFI10G00290, ORUFI01G12120,
ORUFI11G05260, ORUFI04G19060, ORUFI09G01550, ORUFI03G19050, ORUFI07G24010, ORUFI09G15510, ORUFI04G32090, ORUFI10G06030, ORUFI01G10030, EPlORUG00000000633, ORUFI05G21060, ORUFI04G31660, ORUFI07G19240, ORUFI01G12570, ORUFI12G00130, ORUFI03G30860, ORUFI03G25380, ORUFI12G00420, ORUFI06G20620, ORUFI12G13670, ORUFI09G01690, ORUFI01G44930, ORUFI09G04220, ORUFI08G25960, ORUFI03G06870,
ORUFI08G05540, ORUFI05G06260, ORUFI02G39430, ORUFI02G08030, ORUFI05G14780, ORUFI06G03500, ORUFI11G25540, ORUFI02G12760, ORUFI05G16500, ORUFI07G02340, ORUFI05G26850, ORUFI04G26300, ORUFI01G11990, ORUFI08G20360, ORUFI10G00820, ORUFI11G08510, ORUFI05G01360, ORUFI08G02260, EPlORUG00000000508, ORUFI02G30340, ORUFI11G01800, ORUFI12G10870, ORUFI07G13660, ORUFI12G02520, ORUFI03G07380,
ORUFI09G17590, ORUFI03G04010, ORUFI01G45750, ORUFI07G26320, ORUFI05G15510, ORUFI02G09330, ORUFI06G18840, ORUFI07G10760, ORUFI11G16060, ORUFI09G16360, ORUFI07G09740, ORUFI03G40540, ORUFI04G21000, ORUFI06G24260, ORUFI08G21140, ORUFI04G01700, ORUFI09G05020, ORUFI09G15850, ORUFI01G20970, ORUFI09G16240, ORUFI03G18470, ORUFI11G06260, ORUFI01G06760, ORUFI05G23960, ORUFI06G21180,
ORUFI09G19010, ORUFI01G21300, ORUFI09G12450, ORUFI07G00280, ORUFI05G06310, ORUFI10G10230, ORUFI01G22310, ORUFI05G22860, ORUFI09G05390, ORUFI03G10900, ORUFI03G41920, ORUFI10G01720, ORUFI11G03930, ORUFI02G40170, ORUFI03G15290, ORUFI03G00650, ORUFI02G39510, ORUFI01G01870, ORUFI11G08910, ORUFI01G16770, ORUFI04G26380, ORUFI09G14430, ORUFI03G02850, ORUFI05G03320, ORUFI06G15310,
ORUFI05G03260, ORUFI09G11690, ORUFI01G32670, ORUFI11G19450, ORUFI07G26800, ORUFI10G10870, ORUFI10G13190, ORUFI04G21680, ORUFI01G48440, ORUFI01G20470, ORUFI02G12100, ORUFI07G07600, ORUFI02G22960, ORUFI05G03000, ORUFI06G08710, ORUFI10G07590, ORUFI04G26310, ORUFI01G20410, ORUFI12G12350, ORUFI04G07890, ORUFI12G17130, ORUFI08G20280, ORUFI01G25940, ORUFI10G18700, ORUFI02G13090,
ORUFI04G15980, ORUFI12G02600, ORUFI01G26530, ORUFI10G17660, ORUFI07G02870, ORUFI03G04660, ORUFI09G05690, ORUFI03G20670, ORUFI08G15230, ORUFI05G25570, ORUFI02G10040, ORUFI05G21530, ORUFI08G25170, ORUFI03G12960, ORUFI02G27380, ORUFI01G39600, ORUFI12G10840, ORUFI05G28780, ORUFI06G02990, ORUFI04G08090, ORUFI10G03220, ORUFI02G36020, ORUFI01G03020, ORUFI12G14360, ORUFI04G14170,
ORUFI01G05410, ORUFI07G12080, ORUFI12G06580, ORUFI04G23670, ORUFI08G25740, ORUFI02G34930, ORUFI06G19130, ORUFI01G15770, ORUFI06G09760, ORUFI08G01060, ORUFI01G41900, ORUFI09G01510, ORUFI11G05070, ORUFI04G22660, ORUFI04G09090, ORUFI05G07740, ORUFI11G24450, ORUFI08G06740, ORUFI04G05410, ORUFI03G09960, ORUFI01G46680, ORUFI11G10450, ORUFI09G19280, ORUFI10G15730, ORUFI01G11900,
ORUFI03G20600, ORUFI01G49280, ORUFI05G21560, ORUFI12G14850, ORUFI08G20290, ORUFI10G09250, ORUFI06G23770, ORUFI08G09810, ORUFI03G40600, ORUFI05G08520, ORUFI01G47190, ORUFI02G31450, ORUFI12G11060, ORUFI03G07930, ORUFI05G14510, ORUFI09G20490, ORUFI03G05470, ORUFI01G43690, ORUFI09G09890, ORUFI02G38180, ORUFI01G47600, ORUFI03G18190, ORUFI01G06690, ORUFI06G06640, ORUFI03G35840,
ORUFI11G19900, ORUFI03G29970, ORUFI08G01250, ORUFI09G18830, ORUFI08G12590, ORUFI01G34010, ORUFI09G21000, ORUFI12G21060, ORUFI12G18730, ORUFI06G21770, ORUFI04G27910, ORUFI08G19390, ORUFI06G07240, ORUFI06G00680, ORUFI01G23730, ORUFI01G08690, ORUFI05G21440, ORUFI02G04070, ORUFI02G27820, ORUFI06G18580, ORUFI04G29320, ORUFI06G19150, ORUFI06G19380, ORUFI02G39030, ORUFI03G27130,
ORUFI03G31880, ORUFI03G43080, ORUFI11G19830, ORUFI08G19450, ORUFI12G18040, ORUFI05G00450, ORUFI02G39490, ORUFI02G12420, EPlORUG00000000037, ORUFI10G02690, ORUFI05G01790, ORUFI07G25060, ORUFI01G38230, ORUFI09G17730, ORUFI08G26430, EPlORUG00000003170, ORUFI02G12590, ORUFI06G05610, ORUFI02G05980, ORUFI08G11380, ORUFI10G00030, ORUFI11G06990, ORUFI03G18660, ORUFI12G05540, ORUFI01G15310,
ORUFI12G03850, ORUFI04G19300, ORUFI01G06230, ORUFI08G03780, ORUFI04G14260, ORUFI07G26950, ORUFI01G06720, ORUFI07G08490, ORUFI03G06760, ORUFI11G06840, ORUFI04G20160, ORUFI01G25480, EPlORUG00000001514, ORUFI02G18090, ORUFI10G14580, ORUFI12G05330, ORUFI09G01960, ORUFI12G04180, ORUFI08G19940, ORUFI05G29760, ORUFI01G05460, ORUFI09G11180, ORUFI03G35590, ORUFI12G21010, ORUFI12G21870,
ORUFI07G02350, ORUFI06G28040, ORUFI09G06460, ORUFI03G20970, ORUFI08G02060, ORUFI10G17090, ORUFI02G37470, ORUFI02G27670, ORUFI11G16850, ORUFI09G07050, ORUFI03G21580, ORUFI04G23330, ORUFI03G41060, ORUFI10G16320, ORUFI12G01760, ORUFI04G05170, ORUFI01G41430, ORUFI10G11070, EPlORUG00000000520, ORUFI02G31260, ORUFI05G14500, ORUFI01G41210, ORUFI09G20340, ORUFI06G27430, ORUFI04G27240,
ORUFI08G04840, ORUFI08G17260, ORUFI07G19300, ORUFI02G25550, ORUFI09G17070, ORUFI07G23040, ORUFI05G13450, ORUFI09G17860, ORUFI07G16060, ORUFI02G21940, ORUFI12G15290, ORUFI08G12770, ORUFI10G11720, ORUFI02G00680, ORUFI02G27460, ORUFI06G29230, ORUFI06G12550, ORUFI02G19470, ORUFI05G07560, ORUFI03G02010, ORUFI08G23410, ORUFI02G10750, ORUFI04G29380, ORUFI05G13940, ORUFI08G18600,
ORUFI02G27410, ORUFI07G25990, ORUFI10G13090, ORUFI07G03760, ORUFI04G23590, ORUFI07G00940, ORUFI09G18840, ORUFI10G07450, ORUFI02G30670, ORUFI03G02510, ORUFI10G13480, ORUFI02G07230, ORUFI03G07810, ORUFI02G07160, ORUFI05G03930, ORUFI07G20580, ORUFI01G06810, ORUFI07G25250, ORUFI03G10400, ORUFI03G37170, ORUFI06G18460, ORUFI02G28260, ORUFI06G16400, ORUFI07G19160, ORUFI07G19050,
ORUFI10G21110, ORUFI05G13740, ORUFI09G00500, ORUFI08G04310, ORUFI10G10310, ORUFI01G27100, ORUFI04G30230, ORUFI01G00450, ORUFI01G03090, ORUFI10G14140, ORUFI03G10750, ORUFI01G14660, ORUFI07G24380, ORUFI06G08320, ORUFI04G29000, ORUFI05G15950, ORUFI02G04920, ORUFI07G07580, ORUFI01G49060, ORUFI03G28660, ORUFI02G12820, ORUFI02G17450, ORUFI05G06980, ORUFI11G25730, ORUFI08G24220,
ORUFI09G18280, ORUFI07G08620, ORUFI04G14580, ORUFI12G02980, ORUFI01G07990, ORUFI12G17940, ORUFI09G20480, EPlORUG00000001562, ORUFI01G24430, ORUFI04G18740, ORUFI02G34840, ORUFI01G26070, ORUFI02G10030, ORUFI05G17240, EPlORUG00000000317, ORUFI03G37730, ORUFI01G29090, ORUFI04G01850, ORUFI02G38560, ORUFI06G25260, ORUFI01G06180, ORUFI06G07270, ORUFI01G11970, ORUFI04G16550, ORUFI08G08660,
ORUFI07G12770, ORUFI09G06480, ORUFI04G30040, ORUFI10G18580, ORUFI07G10380, ORUFI03G07670, ORUFI07G07400, ORUFI01G26180, EPlORUG00000002590, ORUFI12G01170, ORUFI03G27020, ORUFI08G18800, ORUFI04G14490, ORUFI07G23190, ORUFI06G28160, ORUFI07G12910, ORUFI04G06640, ORUFI01G02170, ORUFI01G44420, ORUFI03G13650, ORUFI04G30600, ORUFI01G16560, ORUFI02G03470, ORUFI07G26220, ORUFI01G27520,
ORUFI05G21890, ORUFI05G02670, ORUFI04G31500, ORUFI08G18070, ORUFI10G15120, ORUFI08G17750, ORUFI06G15630, ORUFI11G22100, ORUFI02G16190, ORUFI01G27260, ORUFI01G26820, ORUFI02G00170, ORUFI07G19600, ORUFI03G13210, ORUFI02G01670, ORUFI07G22140, ORUFI05G19750, ORUFI05G27720, ORUFI11G20180, ORUFI03G15240, ORUFI03G39250, ORUFI09G20040, ORUFI06G22400, ORUFI07G10510, ORUFI03G00470,
ORUFI02G22210, ORUFI02G33750, EPlORUG00000000836, ORUFI08G22740, ORUFI11G20330, ORUFI06G08790, ORUFI01G28690, ORUFI09G10160, ORUFI05G28050, ORUFI03G09990, ORUFI04G03970, ORUFI05G24560, ORUFI03G28710, ORUFI04G04330, ORUFI03G42220, ORUFI09G09860, ORUFI06G28230, ORUFI02G30820, ORUFI12G01530, ORUFI02G16980, ORUFI03G02560, ORUFI03G34130, ORUFI05G24440, ORUFI02G12880, ORUFI06G08700,
ORUFI11G09580, ORUFI04G31340, ORUFI05G25020, ORUFI08G07290, ORUFI02G25220, ORUFI01G10120, ORUFI01G07520, ORUFI11G05050, ORUFI02G35570, ORUFI08G04980, ORUFI04G01080, ORUFI02G02520, ORUFI08G08040, ORUFI05G25790, ORUFI11G24830, ORUFI01G15220, ORUFI08G22890, ORUFI03G27740, ORUFI12G19700, ORUFI01G01850, ORUFI10G14200, ORUFI01G46770, ORUFI07G19380, ORUFI03G35040, ORUFI11G04870,
ORUFI02G03690, ORUFI09G16600, ORUFI09G04050, ORUFI10G02440, ORUFI05G07370, ORUFI04G14950, ORUFI11G12610, ORUFI08G11000, ORUFI08G15800, ORUFI01G01990, ORUFI06G19870, ORUFI02G04120, ORUFI04G03440, ORUFI03G32960, ORUFI09G19530, ORUFI01G44450, ORUFI11G16400, EPlORUG00000000085, ORUFI06G24990, ORUFI12G20370, ORUFI02G36750, ORUFI02G27400, ORUFI08G25830, ORUFI12G07780, ORUFI04G09410,
ORUFI05G23260, ORUFI09G16990, ORUFI05G06070, ORUFI03G28640, ORUFI06G12300, ORUFI05G15380, ORUFI12G17840, ORUFI04G30220, ORUFI03G07320, ORUFI10G17100, ORUFI08G20750, ORUFI04G14650, ORUFI08G17400, ORUFI08G19080, EPlORUG00000000523, ORUFI12G09590, ORUFI05G14900, ORUFI07G08080, ORUFI03G34980, ORUFI03G42930, ORUFI01G46870, ORUFI07G24680, ORUFI02G01590, ORUFI12G08960, ORUFI06G01040,
ORUFI09G18330, ORUFI03G11930, ORUFI01G32320, ORUFI06G25990, ORUFI05G24000, ORUFI02G14740, ORUFI07G11560, ORUFI01G47410, ORUFI08G05990, ORUFI01G42810, ORUFI01G15740, ORUFI02G17400, EPlORUG00000000109, ORUFI03G28280, ORUFI02G39530, ORUFI07G06820, ORUFI01G09600, ORUFI05G08160, ORUFI03G24240, ORUFI08G25440, ORUFI04G26440, ORUFI12G05350, ORUFI12G08400, ORUFI07G13350, ORUFI11G07980,
ORUFI10G13450, ORUFI06G24250, ORUFI08G12150, ORUFI03G43500, ORUFI06G09030, ORUFI06G26150, ORUFI09G00670, ORUFI06G05540, ORUFI09G10150, ORUFI03G21840, ORUFI02G18300, ORUFI02G29460, ORUFI06G26760, ORUFI02G05190, ORUFI09G03740, ORUFI05G13730, ORUFI01G31310, ORUFI06G28080, ORUFI02G29690, ORUFI07G22890, ORUFI07G15040, ORUFI05G03810, ORUFI07G28390, ORUFI04G19610, ORUFI08G25150,
ORUFI05G18720, ORUFI10G04720, ORUFI07G06860, ORUFI01G13580, ORUFI06G10580, ORUFI11G24380, EPlORUG00000000064, ORUFI02G22840, ORUFI10G00210, ORUFI08G05700, ORUFI01G01510, ORUFI01G48930, ORUFI02G24020, ORUFI09G18710, ORUFI07G21220, ORUFI02G21900, ORUFI11G17080, ORUFI12G18450, ORUFI02G20330, ORUFI05G17030, ORUFI01G39660, ORUFI05G05740, ORUFI07G24180, ORUFI05G08210, ORUFI01G11440,
ORUFI07G05880, ORUFI06G29350, ORUFI01G26330, ORUFI04G24300, EPlORUG00000000347, ORUFI05G09620, ORUFI10G12800, ORUFI02G36830, ORUFI01G07670, ORUFI07G16520, ORUFI07G19890, ORUFI02G33430, ORUFI04G23880, ORUFI10G08040, ORUFI07G06540, ORUFI01G15280, ORUFI11G01090, ORUFI07G05350, ORUFI07G11180, ORUFI05G28720, ORUFI06G17720, ORUFI09G17870, ORUFI02G20080, ORUFI02G14370, ORUFI02G11610,
ORUFI11G19260, ORUFI01G39500, ORUFI10G11980, ORUFI04G18290, ORUFI03G38110, ORUFI03G05880, ORUFI04G13350, ORUFI01G05180, ORUFI06G21080, ORUFI03G19940, ORUFI01G27790, ORUFI05G24780, ORUFI03G21830, ORUFI10G19050, ORUFI03G01870, ORUFI07G09750, ORUFI05G01650, ORUFI01G36970, ORUFI06G11910, ORUFI04G25630, ORUFI01G01420, ORUFI02G17870, ORUFI12G17480, ORUFI02G37180, ORUFI01G26090,
ORUFI01G40770, ORUFI04G29030, ORUFI03G27190, ORUFI08G23150, ORUFI03G18150, ORUFI08G11090, ORUFI06G12570, ORUFI05G15610, ORUFI01G09450, ORUFI04G02920, ORUFI06G22470, ORUFI05G03450, ORUFI01G01480, ORUFI01G01230, ORUFI01G14750, ORUFI01G42520, ORUFI05G17260, ORUFI12G16350, ORUFI06G24570, ORUFI06G10370, ORUFI10G14720, ORUFI11G18340, ORUFI09G14310, ORUFI11G23200, ORUFI08G22000,
ORUFI02G22860, ORUFI02G01090, ORUFI10G18660, ORUFI05G12040, ORUFI12G20080, ORUFI06G08430, ORUFI03G35410, ORUFI01G12040, ORUFI05G05650, ORUFI06G25460, ORUFI04G19110, ORUFI05G23270, ORUFI10G16460, ORUFI10G15910, ORUFI04G20010, ORUFI09G11720, ORUFI04G28830, ORUFI10G17970, ORUFI12G08060, ORUFI05G19370, ORUFI01G07960, ORUFI02G16270, ORUFI01G03060, ORUFI05G23450, ORUFI02G26480,
ORUFI08G11690, ORUFI01G40110, ORUFI09G15140, ORUFI07G22230, ORUFI03G10250, ORUFI01G48840, ORUFI04G19480, ORUFI09G04040, ORUFI10G01430, ORUFI02G20860, ORUFI04G18300, ORUFI11G03710, ORUFI05G17910, ORUFI05G07770, ORUFI01G43970, ORUFI06G04000, ORUFI06G05090, ORUFI01G13540, EPlORUG00000000050, ORUFI10G18070, ORUFI03G04680, ORUFI07G23980, ORUFI02G10480, ORUFI07G13250, ORUFI06G05860,
ORUFI08G26050, ORUFI05G06440, ORUFI01G22290, ORUFI10G17940, ORUFI01G35530, ORUFI02G02330, ORUFI09G16910, ORUFI09G18010, ORUFI11G12270, ORUFI11G14230, ORUFI02G21440, ORUFI12G10160, ORUFI03G28680, ORUFI04G09570, ORUFI08G17810, ORUFI03G32060, ORUFI03G30610, ORUFI02G10540, ORUFI11G22900, EPlORUG00000002367, ORUFI01G46010, ORUFI11G05970, ORUFI08G01190, ORUFI11G04210, ORUFI04G18100,
ORUFI03G02100, ORUFI04G19360, ORUFI05G28620, ORUFI09G10680, ORUFI02G18440, ORUFI06G30080, ORUFI08G09770, ORUFI01G36490, ORUFI12G01130, ORUFI01G25520, ORUFI05G20500, ORUFI06G07410, ORUFI11G21640, ORUFI02G29590, ORUFI11G15290, ORUFI02G12400, ORUFI01G25510, ORUFI01G24690, ORUFI04G16780, ORUFI11G01530, ORUFI05G08170, ORUFI05G20550, ORUFI08G13800, ORUFI05G30200, ORUFI09G18550,
ORUFI03G09150, ORUFI03G39900, ORUFI01G12550, ORUFI03G25550, EPlORUG00000000336, ORUFI09G04170, ORUFI03G34590, ORUFI05G00080, ORUFI03G27500, ORUFI02G01610, ORUFI02G01260, ORUFI09G15040, ORUFI03G36500, ORUFI02G17710, ORUFI01G21970, ORUFI01G06950, ORUFI01G19670, ORUFI11G14220, ORUFI11G24460, ORUFI05G03620, ORUFI02G15790, ORUFI01G42280, ORUFI05G25800, ORUFI01G25630, ORUFI08G23120,
ORUFI04G06240, ORUFI12G01740, ORUFI11G22940, ORUFI01G29470, ORUFI12G03390, ORUFI04G20980, ORUFI11G12600, ORUFI07G23510, ORUFI03G23670, ORUFI06G09300, ORUFI05G02740, ORUFI06G00540, ORUFI12G17010, ORUFI11G02330, ORUFI07G25280, ORUFI11G05770, ORUFI01G42100, ORUFI10G18450, ORUFI03G23460, ORUFI06G24470, ORUFI02G20840, ORUFI07G17550, ORUFI01G13820, ORUFI03G20680, EPlORUG00000002338,
ORUFI04G30450, ORUFI11G25480, ORUFI08G13470, ORUFI01G05650, ORUFI01G47510, ORUFI03G14840, ORUFI10G02010, ORUFI10G14730, ORUFI12G11270, ORUFI01G11720, ORUFI03G17660, ORUFI02G01110, ORUFI09G13280, ORUFI06G18230, ORUFI01G17220, ORUFI09G08860, ORUFI05G15170, ORUFI02G06920, ORUFI03G19230, ORUFI08G20100, ORUFI03G23060, ORUFI03G35980, ORUFI01G30000, ORUFI06G04680, ORUFI11G18430,
ORUFI09G13050, ORUFI09G00160, EPlORUG00000000152, ORUFI02G24970, ORUFI05G28190, ORUFI02G21470, ORUFI12G06970, ORUFI01G24760, ORUFI10G08280, ORUFI02G09900, ORUFI01G09890, ORUFI01G17900, ORUFI01G26170, ORUFI07G19190, ORUFI05G22020, ORUFI12G19230, ORUFI02G33200, ORUFI07G10420, ORUFI09G00250, ORUFI04G14070, ORUFI08G09750, ORUFI12G21350, ORUFI10G15220, ORUFI03G18610, ORUFI03G05080,
ORUFI06G22330, ORUFI06G21340, ORUFI10G04510, ORUFI02G21910, ORUFI05G15690, ORUFI05G08640, ORUFI01G14070, ORUFI08G18850, ORUFI08G04260, ORUFI03G39500, ORUFI07G12390, ORUFI01G48280, ORUFI05G22050, ORUFI10G16010, ORUFI01G20660, ORUFI05G13630, ORUFI06G29330, ORUFI05G27840, ORUFI05G10140, ORUFI01G28530, ORUFI01G00280, ORUFI12G17390, ORUFI03G10660, ORUFI03G03870, ORUFI05G25060,
ORUFI02G11150, ORUFI07G07560, ORUFI07G00140, ORUFI04G02130, ORUFI08G24210, ORUFI05G14120, ORUFI03G16830, ORUFI04G14780, ORUFI11G15820, ORUFI04G14600, ORUFI01G25340, ORUFI02G23990, ORUFI03G03470, ORUFI10G15920, ORUFI07G02610, ORUFI03G28190, ORUFI09G04610, ORUFI01G31090, ORUFI02G37160, ORUFI01G37980, ORUFI03G24610, ORUFI10G00490, ORUFI09G14950, ORUFI04G09290, ORUFI02G18370,
ORUFI05G20020, ORUFI02G33400, ORUFI07G27230, ORUFI03G35990, ORUFI01G04040, ORUFI12G06310, ORUFI04G13770, ORUFI11G17400, ORUFI03G38980, ORUFI04G03310, ORUFI11G04420, ORUFI04G10060, ORUFI10G05730, ORUFI08G04890, ORUFI02G01070, ORUFI06G02410, ORUFI12G19090, ORUFI03G18160, ORUFI07G13810, ORUFI01G41170, ORUFI04G17180, ORUFI12G14640, ORUFI06G01990, ORUFI12G14280, ORUFI01G32000,
ORUFI01G10500, ORUFI02G32010, ORUFI03G34180, ORUFI08G08550, ORUFI05G25050, ORUFI02G15480, ORUFI02G21530, ORUFI11G24560, ORUFI03G31190, ORUFI03G17510, ORUFI12G03470, ORUFI12G08200, ORUFI01G36350, ORUFI09G11450, ORUFI09G22080, ORUFI05G22030, ORUFI06G26130, ORUFI03G31800, EPlORUG00000000618, ORUFI02G04130, ORUFI07G23700, ORUFI08G16540, ORUFI05G27830, ORUFI02G20780, ORUFI01G34260,
ORUFI02G07180, ORUFI04G05270, ORUFI03G40380, ORUFI12G15180, ORUFI07G20660, ORUFI04G20690, ORUFI11G02260, ORUFI03G42620, ORUFI05G09330, ORUFI03G22710, ORUFI10G16590, ORUFI08G26520, ORUFI02G03370, ORUFI10G18780, ORUFI09G06920, ORUFI01G20210, ORUFI03G39760, ORUFI11G19550, ORUFI02G24960, ORUFI10G14840, ORUFI07G13670, ORUFI06G05220, ORUFI06G14060, ORUFI08G10860, ORUFI03G23800,
ORUFI03G39230, ORUFI10G07270, ORUFI07G01400, ORUFI05G09120, ORUFI02G24880, ORUFI02G24150, ORUFI08G06920, ORUFI03G41500, ORUFI04G15410, ORUFI01G24710, ORUFI04G19920, ORUFI05G20440, ORUFI10G18550, ORUFI10G01840, ORUFI01G13050, ORUFI01G45890, ORUFI08G14660, ORUFI06G05340, ORUFI04G05960, ORUFI02G39130, ORUFI01G19150, ORUFI03G01980, ORUFI01G25450, ORUFI01G38320, ORUFI05G29650,
ORUFI07G25380, ORUFI11G03400, ORUFI04G14550, ORUFI08G19810, ORUFI03G11140, EPlORUG00000003207, ORUFI09G01170, ORUFI01G34280, ORUFI01G17010, ORUFI08G09100, ORUFI08G04300, ORUFI09G03730, ORUFI07G09300, ORUFI10G07020, ORUFI01G28210, EPlORUG00000000610, ORUFI12G16930, ORUFI08G26150, ORUFI12G08030, ORUFI04G17600, ORUFI04G10140, ORUFI02G07570, ORUFI01G28630, ORUFI03G24790, ORUFI01G03940,
ORUFI12G17540, ORUFI01G03520, ORUFI08G24920, ORUFI06G10030, ORUFI03G08030, ORUFI12G14810, ORUFI07G05830, ORUFI06G25960, ORUFI02G28770, ORUFI05G02030, ORUFI04G32360, ORUFI06G00530, ORUFI10G11390, ORUFI01G35080, ORUFI05G19240, ORUFI03G15210, ORUFI03G19500, ORUFI08G17490, ORUFI07G06290, ORUFI08G11620, ORUFI08G07650, ORUFI10G16650, ORUFI03G26860, ORUFI05G00780, ORUFI08G08380,
ORUFI10G13080, ORUFI03G02060, ORUFI01G45490, ORUFI04G23930, ORUFI06G20250, ORUFI07G07240, ORUFI01G41790, ORUFI04G24030, ORUFI02G05440, ORUFI08G02310, ORUFI11G07220, ORUFI10G13350, ORUFI05G04230, ORUFI02G20790, ORUFI05G02310, ORUFI04G25040, ORUFI01G17240, ORUFI08G11140, ORUFI08G16510, ORUFI07G15020, ORUFI10G16890, EPlORUG00000000156, ORUFI09G10080, ORUFI09G18650, ORUFI07G25560,
ORUFI06G09920, ORUFI11G19570, ORUFI11G08450, ORUFI11G11390, ORUFI09G14200, ORUFI04G25360, EPlORUG00000000325, ORUFI11G22820, ORUFI01G25230, ORUFI09G04720, ORUFI01G01220, ORUFI07G03380, ORUFI12G07090, ORUFI09G16260, ORUFI01G17460, ORUFI09G18310, ORUFI03G16070, ORUFI02G05030, ORUFI02G31510, ORUFI12G18460, ORUFI12G17760, ORUFI02G13120, ORUFI02G31280, ORUFI11G04800, ORUFI05G04360,
ORUFI12G18430, ORUFI07G17810, ORUFI08G05530, ORUFI06G07230, ORUFI06G29780, ORUFI05G22390, ORUFI10G10060, EPlORUG00000002465, ORUFI01G15730, ORUFI01G04330, ORUFI02G19100, ORUFI02G17270, ORUFI03G23540, ORUFI04G20230, ORUFI03G23790, ORUFI11G15130, ORUFI05G17180, ORUFI07G16170, ORUFI02G13420, ORUFI10G09490, ORUFI11G22340, ORUFI09G12860, ORUFI03G19310, ORUFI02G13920, ORUFI04G17210,
ORUFI07G11410, ORUFI03G25690, ORUFI02G33370, ORUFI05G04560, ORUFI01G39000, ORUFI07G12170, ORUFI12G12330, ORUFI02G18430, ORUFI01G38440, ORUFI01G38150, ORUFI02G17330, ORUFI04G14110, ORUFI02G28940, ORUFI01G08350, ORUFI04G19250, ORUFI12G06040, ORUFI08G26400, ORUFI10G15850, ORUFI12G19600, ORUFI06G26670, ORUFI09G16290, ORUFI04G16860, ORUFI06G04170, ORUFI12G11800, ORUFI04G09950,
ORUFI11G17510, ORUFI01G31880, ORUFI04G31920, ORUFI12G05870, ORUFI02G33540, ORUFI10G18950, ORUFI07G28200, ORUFI12G07100, ORUFI05G02400, ORUFI02G39390, ORUFI04G19650, ORUFI02G00830, ORUFI10G10750, ORUFI12G14630, ORUFI02G10330, ORUFI03G12670, ORUFI01G09620, ORUFI07G22480, ORUFI06G26170, ORUFI01G09040, ORUFI07G18720, ORUFI10G03180, ORUFI10G18820, ORUFI07G10610, ORUFI02G35440,
ORUFI07G13520, ORUFI07G07590, ORUFI03G24990, ORUFI04G05770, ORUFI11G01120, ORUFI01G25280, ORUFI10G06920, ORUFI02G06010, ORUFI04G31550, ORUFI12G22090, ORUFI02G19660, ORUFI02G29050, ORUFI12G07830, ORUFI07G03790, ORUFI02G14580, ORUFI08G04110, ORUFI05G07500, ORUFI09G19880, ORUFI12G10970, ORUFI01G42300, ORUFI01G16060, ORUFI07G24650, ORUFI05G23310, ORUFI08G14810, ORUFI06G02440,
ORUFI11G09770, ORUFI05G20800, ORUFI01G09950, ORUFI01G12220, ORUFI02G36890, ORUFI01G08210, ORUFI02G05040, ORUFI03G41990, ORUFI07G05810, ORUFI01G28290, ORUFI03G33860, ORUFI07G09070, ORUFI01G18790, ORUFI03G19030, ORUFI04G07070, ORUFI03G12490, ORUFI07G06280, ORUFI06G11570, ORUFI02G28930, ORUFI08G00870, ORUFI02G11190, ORUFI12G02440, ORUFI02G28340, ORUFI08G19760, ORUFI06G07590,
ORUFI05G05510, ORUFI01G10960, ORUFI02G24330, ORUFI01G35390, ORUFI04G30180, ORUFI10G16640, ORUFI02G32970, ORUFI01G17000, ORUFI01G00390, ORUFI06G22600, ORUFI06G28960, ORUFI08G24390, ORUFI02G38610, ORUFI01G33050, ORUFI12G17580, ORUFI04G26450, ORUFI08G08200, ORUFI03G18700, ORUFI11G15600, ORUFI03G36580, ORUFI06G29500, ORUFI01G13090, ORUFI12G12570, ORUFI05G00360, ORUFI06G26180,
ORUFI04G21990, ORUFI04G04130, ORUFI02G26100, ORUFI07G04710, ORUFI10G17920, ORUFI11G01810, ORUFI05G14400, ORUFI02G15400, ORUFI05G06540, ORUFI09G12360, ORUFI01G30450, ORUFI11G03630, ORUFI05G28080, ORUFI08G10370, ORUFI04G18900, ORUFI07G14330, ORUFI05G24040, ORUFI01G34390, ORUFI05G14280, ORUFI04G18620, ORUFI08G05560, ORUFI07G12940, ORUFI06G28660, ORUFI03G13340, ORUFI03G10190,
ORUFI01G45960, ORUFI01G25580, ORUFI08G17900, ORUFI06G19650, ORUFI08G02230, ORUFI03G21740, ORUFI12G17830, ORUFI05G24400, ORUFI03G21250, ORUFI06G21900, ORUFI11G25500, ORUFI03G40910, ORUFI10G02360, ORUFI02G36870, EPlORUG00000002614, ORUFI05G29480, ORUFI10G17140, ORUFI11G18900, ORUFI08G24710, ORUFI05G11390, ORUFI05G25700, ORUFI01G17660, ORUFI11G02790, ORUFI07G26210, ORUFI01G02820,
ORUFI11G03160, ORUFI08G26070, ORUFI01G23380, EPlORUG00000000512, ORUFI01G30950, ORUFI09G16830, ORUFI01G15410, ORUFI07G28440, ORUFI11G15610, ORUFI12G21720, ORUFI03G14920, ORUFI09G06360, ORUFI05G08830, ORUFI10G19740, ORUFI05G01080, ORUFI04G18890, ORUFI07G07770, ORUFI10G20840, ORUFI08G11660, ORUFI10G14460, ORUFI02G34600, ORUFI01G20710, ORUFI03G05670, ORUFI10G00810, ORUFI08G10830,
ORUFI05G24330, ORUFI07G18850, ORUFI06G00030, ORUFI05G08180, ORUFI02G35910, ORUFI10G05280, ORUFI04G14280, ORUFI01G39540, ORUFI05G12730, ORUFI03G37980, ORUFI07G08880, ORUFI01G19020, ORUFI03G02970, ORUFI09G08420, ORUFI09G08460, ORUFI11G05710, ORUFI01G03860, ORUFI06G01100, ORUFI09G19680, ORUFI01G44340, ORUFI07G26330, ORUFI06G00820, ORUFI04G29910, ORUFI12G03790, ORUFI02G09580,
ORUFI04G05800, ORUFI02G20290, ORUFI01G30330, ORUFI03G08010, ORUFI02G01320, ORUFI11G17000, ORUFI02G05240, ORUFI04G09510, ORUFI07G18200, ORUFI01G00380, ORUFI01G24340, ORUFI01G16100, ORUFI10G18240, ORUFI01G43730, ORUFI07G13340, ORUFI11G04770, ORUFI10G05190, ORUFI03G42940, ORUFI01G02570, ORUFI05G29280, ORUFI05G20830, ORUFI08G02990, ORUFI03G19350, ORUFI03G09100, ORUFI01G33140,
ORUFI05G00640, ORUFI06G26960, ORUFI06G06440, ORUFI03G33880, ORUFI01G18140, ORUFI02G03480, ORUFI01G12170, ORUFI01G44090, ORUFI11G23990, ORUFI07G23600, ORUFI10G02040, ORUFI04G08120, ORUFI01G26610, ORUFI04G13420, ORUFI09G13710, ORUFI04G11140, ORUFI10G09400, ORUFI12G13580, ORUFI02G19150, ORUFI04G13180, ORUFI05G21840, ORUFI11G02010, ORUFI05G23700, ORUFI03G34150, ORUFI06G30190,
ORUFI09G14930, ORUFI08G04420, ORUFI07G12520, ORUFI08G14190, ORUFI02G21480, ORUFI10G07470, ORUFI04G31540, ORUFI03G32120, ORUFI06G13990, ORUFI07G05980, ORUFI01G12460, ORUFI12G03670, ORUFI06G23890, ORUFI02G02970, ORUFI04G03010, ORUFI05G10550, ORUFI01G43490, ORUFI04G23910, ORUFI06G28940, ORUFI10G08190, ORUFI05G21120, ORUFI02G14500, ORUFI04G14630, ORUFI10G15180, ORUFI12G19310,
ORUFI08G04680, ORUFI03G22090, ORUFI10G12460, ORUFI08G09870, ORUFI08G03600, ORUFI05G01130, ORUFI01G15510, ORUFI01G11040, ORUFI11G03760, ORUFI03G14490, ORUFI03G10010, ORUFI03G26180, EPlORUG00000000311, ORUFI11G20110, ORUFI03G17210, ORUFI07G22570, ORUFI08G24940, ORUFI02G34810, ORUFI01G16470, ORUFI02G13620, ORUFI03G21820, ORUFI03G18710, ORUFI05G28510, ORUFI01G22730, ORUFI01G12080,
ORUFI03G39290, ORUFI11G22520, ORUFI06G10080, ORUFI01G44080, ORUFI03G11150, ORUFI06G21910, ORUFI07G05240, ORUFI03G33180, ORUFI03G24080, ORUFI02G14310, ORUFI01G06250, ORUFI11G09880, ORUFI08G05880, ORUFI11G00450, ORUFI10G16550, ORUFI03G27120, ORUFI07G01360, ORUFI02G38650, ORUFI02G21490, ORUFI06G04980, ORUFI08G04270, ORUFI06G26000, ORUFI11G00240, ORUFI10G07380, ORUFI10G02230,
ORUFI12G07730, ORUFI04G30970, ORUFI03G15120, ORUFI01G46840, ORUFI01G05620, ORUFI06G15820, ORUFI03G00960, ORUFI08G09920, ORUFI09G07880, ORUFI01G20380, ORUFI01G29540, ORUFI01G01430, EPlORUG00000000941, ORUFI02G12180, ORUFI02G12280, ORUFI04G15830, ORUFI11G09050, ORUFI07G24030, ORUFI02G24400, ORUFI07G24160, ORUFI10G16490, ORUFI02G03760, ORUFI03G17440, ORUFI08G10900, ORUFI02G19460,
ORUFI02G12620, ORUFI12G09650, ORUFI03G39030, ORUFI06G24680, ORUFI10G19820, ORUFI01G16530, ORUFI04G16480, ORUFI05G13500, ORUFI11G22780, ORUFI04G17340, ORUFI06G21640, ORUFI07G12720, ORUFI05G13910, EPlORUG00000000713, ORUFI06G11600, ORUFI08G13050, ORUFI01G08250, ORUFI03G20440, ORUFI09G09750, ORUFI12G21610, ORUFI02G11860, ORUFI02G01310, ORUFI03G38140, ORUFI03G38970, ORUFI05G29830,
ORUFI04G26030, ORUFI04G16380, ORUFI07G12630, ORUFI09G17210, ORUFI12G04110, ORUFI08G13710, ORUFI07G03480, ORUFI06G20160, ORUFI06G07470, ORUFI07G21830, ORUFI11G00180, ORUFI06G18570, ORUFI05G27410, ORUFI08G16990, ORUFI08G22940, ORUFI03G00180, ORUFI08G23010, ORUFI07G21300, ORUFI08G09630, ORUFI11G02850, ORUFI05G22150, ORUFI03G19710, ORUFI07G07030, ORUFI05G01300, ORUFI01G22780,
ORUFI02G13080
